Pyruvate oxidation in Chlamydia pneumoniae CWL029

Genome GCF_000008745.1 (Chlamydiota); 3 of 10 orthologous groups present.

- AcoB, Pyruvate/2-oxoglutarate/acetoin dehydrogenase complex, dehydrogenase (E1) component, beta subunit (COG0022; EC 1.2.4.1): CPN_RS00165 (WP_010882683.1, 678 aa), CPN_RS01565 (WP_010882953.1, 328 aa)
- AceF, Pyruvate/2-oxoglutarate dehydrogenase complex, dihydrolipoamide acyltransferase (E2) component (COG0508; EC 2.3.1.12): CPN_RS01570 (WP_010882954.1, 429 aa), CPN_RS01910 (WP_010883020.1, 364 aa), CPN_RS02665 (WP_046879185.1, 392 aa)
- AcoA, TPP-dependent pyruvate or acetoin dehydrogenase subunit alpha (COG1071; EC 1.2.4.1): CPN_RS00165 (WP_010882683.1, 678 aa), CPN_RS01560 (WP_010882952.1, 342 aa)
Not found in this genome: PorA (COG0674), PorB (COG1013), PorG (COG1014), PorD (COG1144), PflD (COG1882), AceE (COG2609), PDC1 (COG3961)
